A KEGG organism pathway
Organism: Methylomonas sp. LW13 (Prokaryotes > Bacteria > other Gammaproteobacteria > Methylomonas)
Genes are placed on KEGG's reference pathway by orthology. The organism may not use every step.

Reactions
* L-Leucine <=> 4-Methyl-2-oxopentanoate. L-Leucine + 2-Oxoglutarate <=> 4-Methyl-2-oxopentanoate + L-Glutamate (R01090, EC 2.6.1.42). Catalysed by branched-chain amino acid aminotransferase: U737_20170.
* 4-Methyl-2-oxopentanoate + Thiamin diphosphate => 3-Methyl-1-hydroxybutyl-ThPP. 4-Methyl-2-oxopentanoate + Thiamin diphosphate <=> 3-Methyl-1-hydroxybutyl-ThPP + CO2 (R07601, EC 1.2.4.4). Catalysed by 2-oxoisovalerate dehydrogenase E1 component: U737_21135.
* 3-Methyl-1-hydroxybutyl-ThPP + Enzyme N6-(lipoyl)lysine <=> [Dihydrolipoyllysine-residue (2-methylpropanoyl)transferase] S-(3-methylbutanoyl)dihydrolipoyllysine + Thiamin diphosphate (R07602, EC 1.2.4.4). Catalysed by 2-oxoisovalerate dehydrogenase E1 component: U737_21135.
* Enzyme N6-(dihydrolipoyl)lysine => Enzyme N6-(lipoyl)lysine. Enzyme N6-(dihydrolipoyl)lysine + NAD+ <=> Enzyme N6-(lipoyl)lysine + NADH + H+ (R07618, EC 1.8.1.4). Catalysed by dihydrolipoyl dehydrogenase: lpdA (U737_01210).
* 3-Methyl-2-oxobutanoic acid + Thiamin diphosphate => 2-Methyl-1-hydroxypropyl-ThPP. 3-Methyl-2-oxobutanoic acid + Thiamin diphosphate <=> 2-Methyl-1-hydroxypropyl-ThPP + CO2 (R07599, EC 1.2.4.4). Catalysed by 2-oxoisovalerate dehydrogenase E1 component: U737_21135.
* 2-Methyl-1-hydroxypropyl-ThPP + Enzyme N6-(lipoyl)lysine <=> [Dihydrolipoyllysine-residue (2-methylpropanoyl)transferase] S-(2-methylpropanoyl)dihydrolipoyllysine + Thiamin diphosphate (R07600, EC 1.2.4.4). Catalysed by 2-oxoisovalerate dehydrogenase E1 component: U737_21135.
* (S)-3-Methyl-2-oxopentanoic acid + Thiamin diphosphate => 2-Methyl-1-hydroxybutyl-ThPP. (S)-3-Methyl-2-oxopentanoic acid + Thiamin diphosphate <=> 2-Methyl-1-hydroxybutyl-ThPP + CO2 (R07603, EC 1.2.4.4). Catalysed by 2-oxoisovalerate dehydrogenase E1 component: U737_21135.
* Enzyme N6-(lipoyl)lysine + 2-Methyl-1-hydroxybutyl-ThPP => [Dihydrolipoyllysine-residue (2-methylpropanoyl)transferase] S-(2-methylbutanoyl)dihydrolipoyllysine + Thiamin diphosphate. 2-Methyl-1-hydroxybutyl-ThPP + Enzyme N6-(lipoyl)lysine <=> [Dihydrolipoyllysine-residue (2-methylpropanoyl)transferase] S-(2-methylbutanoyl)dihydrolipoyllysine + Thiamin diphosphate (R07604, EC 1.2.4.4). Catalysed by 2-oxoisovalerate dehydrogenase E1 component: U737_21135.
* L-Valine <=> 3-Methyl-2-oxobutanoic acid. L-Valine + 2-Oxoglutarate <=> 3-Methyl-2-oxobutanoic acid + L-Glutamate (R01214, EC 2.6.1.42). Catalysed by branched-chain amino acid aminotransferase: U737_20170.
* L-Isoleucine <=> (S)-3-Methyl-2-oxopentanoic acid. L-Isoleucine + 2-Oxoglutarate <=> (S)-3-Methyl-2-oxopentanoic acid + L-Glutamate (R02199, EC 2.6.1.42). Catalysed by branched-chain amino acid aminotransferase: U737_20170.

Name of this pathway: Valine, leucine and isoleucine degradation - Methylomonas sp. LW13
KEGG pathway metl00280
Class: Metabolism > Amino acid metabolism
